IMP biosynthesis via de novo pathway in Psilocybe cyanescens

Class: Purine metabolism. Proteins placed by automatic annotation (unreviewed entries).

Sub-pathway: 5-amino-1-(5-phospho-D-ribosyl)imidazole from N(2)-formyl-N(1)-(5-phospho-D-ribosyl)glycinamide
Step 1 of 2: phosphoribosylformylglycinamidine synthase (EC 6.3.5.3). Genes: CVT25_003553 (A0A409WNX1)
  N(2)-formyl-N(1)-(5-phospho-beta-D-ribosyl)glycinamide + L-glutamine + ATP + H2O = 2-formamido-N(1)-(5-O-phospho-beta-D-ribosyl)acetamidine + L-glutamate + ADP + phosphate + H(+) [RHEA:17129]
Step 2 of 2: phosphoribosylformylglycinamidine cyclo-ligase (EC 6.3.3.1); phosphoribosylamine--glycine ligase (EC 6.3.4.13). Genes: CVT25_005733 (A0A409VLI7)
  2-formamido-N(1)-(5-O-phospho-beta-D-ribosyl)acetamidine + ATP = 5-amino-1-(5-phospho-beta-D-ribosyl)imidazole + ADP + phosphate + H(+) [RHEA:23032]
  5-phospho-beta-D-ribosylamine + glycine + ATP = N(1)-(5-phospho-beta-D-ribosyl)glycinamide + ADP + phosphate + H(+) [RHEA:17453]

Sub-pathway: 5-amino-1-(5-phospho-D-ribosyl)imidazole-4-carboxylate from 5-amino-1-(5-phospho-D-ribosyl)imidazole (carboxylase route)
Step 1 of 1: phosphoribosylaminoimidazole carboxylase (EC 4.1.1.21). Genes: CVT25_015712 (A0A409X1G3)
  5-amino-1-(5-phospho-D-ribosyl)imidazole-4-carboxylate + H(+) = 5-amino-1-(5-phospho-beta-D-ribosyl)imidazole + CO2 [RHEA:10792]

Sub-pathway: 5-amino-1-(5-phospho-D-ribosyl)imidazole-4-carboxamide from 5-amino-1-(5-phospho-D-ribosyl)imidazole-4-carboxylate
Step 2 of 2: adenylosuccinate lyase (EC 4.3.2.2). Genes: CVT25_004936 (A0A409XTX5)
  (2S)-2-[5-amino-1-(5-phospho-beta-D-ribosyl)imidazole-4-carboxamido]succinate = 5-amino-1-(5-phospho-beta-D-ribosyl)imidazole-4-carboxamide + fumarate [RHEA:23920]
  N(6)-(1,2-dicarboxyethyl)-AMP = fumarate + AMP [RHEA:16853]

Sub-pathway: N(1)-(5-phospho-D-ribosyl)glycinamide from 5-phospho-alpha-D-ribose 1-diphosphate
Step 1 of 2: amidophosphoribosyltransferase (EC 2.4.2.14). Genes: CVT25_015283 (A0A409XR60)
  5-phospho-beta-D-ribosylamine + L-glutamate + diphosphate = 5-phospho-alpha-D-ribose 1-diphosphate + L-glutamine + H2O [RHEA:14905]

Not placed at a step:
Other members. Genes: CVT25_010043 (A0A409X3F6), CVT25_009459 (A0A409XD63)
